Gluconeogenesis in Anaerolinea thermophila UNI-1

Genome GCF_000199675.1 (Chloroflexota); 3 of 6 orthologous groups present.

- PpsA, Phosphoenolpyruvate synthase/pyruvate phosphate dikinase (COG0574; EC 2.7.9.1;EC 2.7.9.2): ANT_RS07120 (WP_013559833.1, 899 aa), ANT_RS13510 (WP_013561090.1, 777 aa), ANT_RS16075 (WP_049784816.1, 912 aa)
- PckA, Phosphoenolpyruvate carboxykinase, ATP-dependent (COG1866; EC 4.1.1.49): ANT_RS07305 (WP_013559869.1, 542 aa)
- SuhB, Archaeal fructose-1,6-bisphosphatase (COG0483; EC 3.1.3.11): ANT_RS02925 (WP_013559017.1, 265 aa), ANT_RS03805 (WP_013559187.1, 259 aa)
Not found in this genome: PckG (COG1274), Fbp (COG0158), FbpC (COG3855)
